Pathway: Nitrogen metabolism - Hymenobacter busanensis
KEGG pathway hbn00910
Organism: Hymenobacter busanensis (Prokaryotes > Bacteria > Bacteroidota > Hymenobacter)
Projected from a reference pathway through KEGG orthologs, so not all of it need apply to this organism.
Class: Metabolism > Energy metabolism

The biological process of the nitrogen cycle is a complex interplay among different microorganisms catalyzing different reactions, where nitrogen is found in various oxidation states ranging from +5 in nitrate to -3 in ammonia. The core nitrogen cycle involves four reduction pathways and two oxidation pathways. Nitrogen fixation is the process of reducing atmospheric molecular nitrogen to ammonia, a biologically useful reduced form incorporated into amino acids and other vital compounds. The ability of fixing atmospheric nitrogen by the nitrogenase enzyme complex is present in restricted prokaryotes (diazotrophs). The other reduction pathways are assimilatory nitrate reduction and dissimilatory nitrate reduction both for conversion to ammonia, and denitrification. Denitrification is a respiration in which nitrate or nitrite is reduced as a terminal electron acceptor under low oxygen or anoxic conditions, producing gaseous nitrogen compounds (N2, NO and N2O) to the atmosphere. The two oxidation pathways are nitrification and anaerobic ammonium oxidation (anammox). Nitrification is the oxidation of ammonia (NH3) with oxygen into nitrite followed by the oxidation of nitrite into nitrate. The first step is performed by ammonia-oxidizing microorganisms (e.g., Nitrosomonas and Nitrosococcus) and the second step by nitrite-oxidizing microorganisms (e.g., Nitrobacter). Anammox is a biochemical process of oxidizing ammonium (NH4+) into dinitrogen gas (N2) using nitrite as an electron acceptor. It occurs in the anammoxosome, a membrane bound compartment inside the cytoplasm, of anammox bacteria (e.g., Planctomycetes).

[Reactions]
Ammonia => L-Glutamine. ATP + L-Glutamate + Ammonia <=> ADP + Orthophosphate + L-Glutamine (R00253, EC 6.3.1.2). Catalysed by glutamine synthetase: GUY19_02710.
L-Glutamate <=> Ammonia. L-Glutamate + NAD+ + H2O <=> 2-Oxoglutarate + Ammonia + NADH + H+ (R00243, EC 1.4.1.3). Catalysed by glutamate dehydrogenase (NAD(P)+): GUY19_14690.
L-Glutamate <=> Ammonia. L-Glutamate + NADP+ + H2O <=> 2-Oxoglutarate + Ammonia + NADPH + H+ (R00248, EC 1.4.1.3). Catalysed by glutamate dehydrogenase (NAD(P)+): GUY19_14690.
CO2 => HCO3-. HCO3- + H+ <=> CO2 + H2O (R10092, EC 4.2.1.1). Catalysed by carbonic anhydrase: GUY19_06570, GUY19_10160.
2-Nitropropane => Nitrite. Ethylnitronate + Oxygen + Reduced FMN <=> Acetaldehyde + Nitrite + FMN + H2O (R00025, EC 1.13.12.16). Catalysed by nitronate monooxygenase: GUY19_19645.

[Compounds on the reference map, across all species]
Oxygen; CO2; Ammonia; L-Glutamate; Formate; L-Glutamine; Nitrite; Carbamoyl phosphate; Hydroxylamine; Nitrate; HCO3-; Formamide; Nitric oxide; Nitrogen; Nitrile; Nitrous oxide; Cyanate; Carbamate; Hydrazine; Nitroalkane

[Related pathways]
Arginine biosynthesis; Alanine, aspartate and glutamate metabolism; Cyanoamino acid metabolism; Glyoxylate and dicarboxylate metabolism; Methane metabolism; Other carbon fixation pathways
